One subsystem of Path2Models BMID000000141075, a genome-scale metabolic model of Zinderia insecticola (strain CARI): 7 reactions and 3 genes.
The model assigns no subsystems; reactions are grouped by the KEGG pathway of their KEGG reaction, so a group may be only a fragment of its pathway. Arrows are two-way because the pipeline did not curate directions.

1. Acetyl-CoA:L-homoserine O-acetyltransferase, EC 2.3.1.31
   CoA + O-acetyl-L-homoserine zwitterion <-> acetyl-CoA(4-) + L-homoserine zwitterion  (intracellular)
   Genes: ZICARI_042

2. O-acetyl-L-homoserine:hydrogen sulfide S-(3-amino-3-carboxypropyl)transferase, EC 2.5.1.49, 4.2.99.10, 4.2.99.8
   O-acetyl-L-homoserine zwitterion + hydrogen sulfide <-> homocysteine zwitterion + acetate  (intracellular)
   Genes: ZICARI_086

3. O-acetyl-L-homoserine acetate-lyase (L-homocysteine forming), EC 2.5.1.49
   H(+) + thioredoxin + trioxidosulfanidosulfate(1-) + O-acetyl-L-homoserine zwitterion <-> homocysteine zwitterion + thioredoxin disulfide + acetate + HSO(3)(-)  (intracellular)
   Genes: ZICARI_086

4. 5-Methyltetrahydropteroyltri-L-glutamate:L-homocysteine S-methyltransferase, EC 2.1.1.14
   homocysteine zwitterion + 5-methyltetrahydropteroyltri-L-glutamate(4-) <-> tetrahydropteroyltri-L-glutamate(4-) + L-methionine zwitterion  (intracellular)
   Genes: ZICARI_228

5. S-Adenosyl-L-methionine:L-homocysteine S-methyltransferase, EC 2.1.1.-, 2.1.1.10
   H(+) + S-adenosyl-L-homocysteine + L-methionine zwitterion <-> homocysteine zwitterion + S-adenosyl-L-methionine  (intracellular)
   Genes: ZICARI_228

6. 5-Methyltetrahydrofolate:L-homocysteine S-methyltransferase, EC 2.1.1.13, 2.1.1.14
   L-methionine zwitterion + (6S)-5,6,7,8-tetrahydrofolate <-> homocysteine zwitterion + 5-methyltetrahydrofolate(2-)  (intracellular)
   Genes: ZICARI_228

7. Trimethylaminoacetate:L-homosysteine S-methyltransferase, EC 2.1.1.5
   homocysteine zwitterion + betaine <-> N,N-dimethylglycine zwitterion + L-methionine zwitterion  (intracellular)
   Genes: ZICARI_228

Subsystem: Cysteine and methionine metabolism